L-threonine biosynthesis in Dietzia timorensis

Class: Amino-acid biosynthesis. Proteins placed by automatic annotation (unreviewed entries).

Sub-pathway: L-threonine from L-aspartate
Step 1 of 5: aspartate kinase (EC 2.7.2.4). Genes: BJL86_0495 (A0A173LL23)
  L-aspartate + ATP = 4-phospho-L-aspartate + ADP [RHEA:23776]
Step 2 of 5: aspartate-semialdehyde dehydrogenase (EC 1.2.1.11). Genes: asd (BJL86_0496, A0A173LIN4)
  L-aspartate 4-semialdehyde + phosphate + NADP(+) = 4-phospho-L-aspartate + NADPH + H(+) [RHEA:24284]
Step 3 of 5: homoserine dehydrogenase (EC 1.1.1.3). Genes: BJL86_1995 (A0A173LLH8)
  L-homoserine + NAD(+) = L-aspartate 4-semialdehyde + NADH + H(+) [RHEA:15757]
  L-homoserine + NADP(+) = L-aspartate 4-semialdehyde + NADPH + H(+) [RHEA:15761]
Step 4 of 5: homoserine kinase (EC 2.7.1.39). Genes: thrB (BJL86_1994, A0A173LPX0)
  L-homoserine + ATP = O-phospho-L-homoserine + ADP + H(+) [RHEA:13985]
